# Vancomycin resistance - Arthrobacter polaris
KEGG pathway apoa01502
Organism: Arthrobacter polaris (Prokaryotes > Bacteria > Actinomycetota > Arthrobacter)
Projected from a reference pathway through KEGG orthologs, so not all of it need apply to this organism.
Only part of this genome's gene assignments is listed here.
Class: Human Diseases > Drug resistance: antimicrobial

Vancomycin (VCM) is a glycopeptide antibiotic agent that inhibits the synthesis of peptidolgycan in the production of bacterial cell walls. It is active in most Gram-positive bacteria and acts by binding to the D-Ala-D-Ala C-terminus of pentapeptide, thus blocking the addition of subunits to the peptidoglycan backbone. The resistance to VCM was first described among enterococci in the late 1980s in Europe. Subsequently, vancomycin-resistant enteococci (VRE) have been observed in many countries. The genes encoding resistance are carried on plasmids that can tranfer themselves from cell to cell and on tranponsons that can jump from plamids to the chromosome. Up to now, at least six resistance operon types are characterized, namely VanA, VanB, VanC, VanD, VanE and VanG. The VanA and VanB operons are detected on plasmids or in the chromosome, whereas the rest are found in the chromosome. In addition, Streptomyces, which is non-pathogenic, non-glycopeptide-producing actinomycete, also shows high-level resistance to VCM. In Streptomyces, novel genes (vanK and vanJ) are characterized with no counterparts found in the resistance clusters of pathogenic bacteria. The expression of vancomycin resistance pathway is induced by the VanS-VanR two component system, and D-Ala-D-Lac or D-Ala-D-Ser dipsipeptides are formed in place of D-Ala-D-Ala dipeptide. Thus, VCM cannot bind to pentadepsipeptide[D-Lac] or pentadepsipeptide[D-Ser]. The D-Ala-D-Lac variation shows high levels of resistance to VCM, especially in VanA type, wheras the D-Ala-D-Ser variation shows low levels of resistance. The modified pepidoglycan can interact with cross-linking enzymes (PBPs), thus cell wall is successfully formed.

## Genes
* alr (J0916_11970): alanine racemase [K01775; EC 5.1.1.1]
* J0916_09040: D-alanine--D-alanine ligase [K01921; EC 6.3.2.4]
* J0916_04545: UDP-N-acetylmuramoyl-tripeptide--D-alanyl-D-alanine ligase [K01929; EC 6.3.2.10]
* murG (J0916_04565): undecaprenyldiphospho-muramoylpentapeptide beta-N-acetylglucosaminyltransferase [K02563; EC 2.4.1.227]
